Oocyte meiosis - Equus przewalskii (Przewalski's horse)
KEGG pathway epz04114
Organism: Equus przewalskii (Przewalski's horse) (Eukaryotes > Animals > Mammals > Perissodactyla)
Genes are placed on KEGG's reference pathway by orthology. The organism may not use every step.
Class: Cellular Processes > Cell growth and death

During meiosis, a single round of DNA replication is followed by two rounds of chromosome segregation, called meiosis I and meiosis II. At meiosis I, homologous chromosomes recombine and then segregate to opposite poles, while the sister chromatids segregate from each other at meoisis II. In vertebrates, immature oocytes are arrested at the PI (prophase of meiosis I). The resumption of meiosis is stimulated by progesterone, which carries the oocyte through two consecutive M-phases (MI and MII) to a second arrest at MII. The key activity driving meiotic progression is the MPF (maturation-promoting factor), a heterodimer of CDC2 (cell division cycle 2 kinase) and cyclin B. In PI-arrested oocytes, MPF is initially inactive and is activated by the dual-specificity CDC25C phosphatase as the result of new synthesis of Mos induced by progesterone. MPF activation mediates the transition from the PI arrest to MI. The subsequent decrease in MPF levels, required to exit from MI into interkinesis, is induced by a negative feedback loop, where CDC2 brings about the activation of the APC (anaphase-promoting complex), which mediates destruction of cyclin B. Re-activation of MPF for MII requires re-accumulation of high levels of cyclin B as well as the inactivation of the APC by newly synthesized Emi2 and other components of the CSF (cytostatic factor), such as cyclin E or high levels of Mos. CSF antagonizes the ubiquitin ligase activity of the APC, preventing cyclin B destruction and meiotic exit until fertilization occurs. Fertilization triggers a transient increase in cytosolic free Ca2+, which leads to CSF inactivation and cyclin B destruction through the APC. Then eggs are released from MII into the first embryonic cell cycle.

[Interactions and regulation (reference wiring, genes placed by orthology)]
* INS activates IGF1R.
* IGF1 activates IGF1R.
* Progesterone is linked to PGR, AR and AURKA (relation type not given).
* AURKA activates CPEB1 group (CPEB1, CPEB2, CPEB4, CPEB3) by phosphorylation.
* PRKACB/PRKACA inhibits CDC25C by phosphorylation.
* CDC25C activates CDK1 by dephosphorylation.
* PLK1 activates CPEB1 group by phosphorylation.
* MOS activates MAP2K1 by phosphorylation.
* MOS inhibits PKMYT1 by phosphorylation.
* MAP2K1 activates MAPK3/MAPK1 by phosphorylation.
* MAPK3/MAPK1 activates RPS6KA3 group (RPS6KA3, RPS6KA2, RPS6KA1, RPS6KA6) by phosphorylation.
* RPS6KA3 group activates BUB1 by phosphorylation.
* RPS6KA3 group inhibits PKMYT1 by phosphorylation.
* PKMYT1 inhibits CDK1 by phosphorylation.
* BUB1 activates MAD2L1/MAD1L1/MAD2L2.
* BUB1 acts indirectly on SGO1.
* MAD2L1/MAD1L1/MAD2L2 inhibits ANAPC1 group (ANAPC1, ANAPC2, CDC27, ANAPC4, ANAPC5, CDC16, ANAPC7, CDC23, ANAPC10, ANAPC11, CDC26, ANAPC13, ANAPC15, ANAPC16) by phosphorylation.
* SGO1 binds the complex of PPP2R5D group (PPP2R5D, PPP2R5E, PPP2R5A, PPP2R5C, PPP2R5B) + PPP2R1B group (PPP2R1B, PPP2R1A, PPP2CA, PPP2CB).
* The complex of PPP2R5D group + PPP2R1B group activates REC8.
* The complex of SPDYC group (SPDYC, SPDYA, 103545217 [SPDY], 103551009 [SPDY], 139074823 [SPDY]) + CDK1 activates CDC25C by phosphorylation.
* CDK2 activates CDC25C by phosphorylation.
* CALM3 group (CALM3, CALML5, CALML3, CALM1, CALM2, CALML4, CALML6, 139081849 [CALM]) activates PPP3CB group (PPP3CB, PPP3CA, PPP3CC, PPP3R1, PPP3R2) and CAMK2A group (CAMK2A, CAMK2G, CAMK2D, CAMK2B).
* PPP3CB group activates the complex of ANAPC1 group + CDC20 by dephosphorylation.
* The complex of ANAPC1 group + CDC20 inhibits PTTG1 and CCNB1 by ubiquitination.
* PTTG1 inhibits ESPL1.
* ESPL1 inhibits REC8.
* CAMK2A group inhibits CDC25C by phosphorylation.
* The complex of CUL1/SKP1 + FBXW11/BTRC inhibits FBXO5.
* FBXO5 inhibits CDC20.
* YWHAQ group (YWHAQ, YWHAZ, YWHAB, YWHAE, YWHAG, YWHAH) dissociates from CDC25C.
* MAPK12 group (MAPK12, MAPK11, MAPK13, MAPK14) activates CDC25C by phosphorylation.
* PPP1CC/PPP1CB/PPP1CA activates CDC25C by dephosphorylation.
* The complex of CCNE1/CCNE2 + CDK2 inhibits ANAPC1 group by phosphorylation.
* The complex of ANAPC1 group + CDC20 inhibits CCNB2 by ubiquitination.
* The complex of CDK1 + CCNB2 activates SLK, CDC25C and CPEB1 group by phosphorylation.
* SLK activates PLK1 by phosphorylation.
* PLK1 activates CDC25C by phosphorylation.
* The complex of ANAPC1 group + CDC20 inhibits CCNB2 and PTTG1 by ubiquitination.

[Genes]
* MAD2L1 (103540579): mitotic spindle assembly checkpoint protein MAD2A [K02537]
* RPS6KA3 (103540617): ribosomal protein S6 kinase A3 [K04373; EC 2.7.11.1]
* ANAPC5 (103541395): anaphase promoting complex subunit 5 [K03352]
* ANAPC7 (103541493): anaphase promoting complex subunit 7 [K03354]
* PPP1CC (103541647): protein phosphatase 1 catalytic subunit gamma [K06269; EC 3.1.3.16]
* AR (103542115): androgen receptor [K08557]
* FBXW11 (103542811): F-box and WD repeat domain containing 11 [K03362]
* SKP1 (103543154): S-phase kinase associated protein 1 [K03094]
* PPP2CA (103543523): protein phosphatase 2 catalytic subunit alpha [K04382; EC 3.1.3.16]
* CALM3 (103544963): calmodulin-alpha-like [K02183]
* 103545217: speedy [K08694]
* SPDYC (103546109): speedy protein C isoform X1 [K08694]
* CPEB1 (103546230): cytoplasmic polyadenylation element-binding protein 1 isoform X4 [K02602]
* ANAPC13 (103546368): anaphase promoting complex subunit 13 [K12456]
* ITPR2 (103546630): inositol 1,4,5-trisphosphate receptor type 2 [K04959]
* ANAPC4 (103546883): anaphase promoting complex subunit 4 [K03351]
* MAPK3 (103547261): mitogen-activated protein kinase 3 [K04371; EC 2.7.11.24]
* YWHAE (103547532): tyrosine 3-monooxygenase/tryptophan 5-monooxygenase activation protein epsilon [K06630]
* ADCY3 (103547823): adenylate cyclase 3 [K08043; EC 4.6.1.1]
* ANAPC10 (103547898): anaphase-promoting complex subunit 10 isoform X1 [K03357]
* RPS6KA2 (103548050): ribosomal protein S6 kinase A2 [K04373; EC 2.7.11.1]
* PPP2R5D (103548163): protein phosphatase 2 regulatory subunit B'delta [K11584]
* CALML5 (103548885): calmodulin like 5 [K02183]
* CALML3 (103548886): calmodulin like 3 [K02183]
* PPP3R1 (103548960): protein phosphatase 3 regulatory subunit B, alpha [K06268]
* CAMK2A (103549121): calcium/calmodulin dependent protein kinase II alpha [K04515; EC 2.7.11.17]
* YWHAQ (103549307): tyrosine 3-monooxygenase/tryptophan 5-monooxygenase activation protein theta [K16197]
* ANAPC15 (103549334): anaphase promoting complex subunit 15 [K25228]
* IGF1 (103549360): insulin like growth factor 1 [K05459]
* SPDYA (103549405): speedy protein A isoform X1 [K08694]
* PPP3CB (103549452): protein phosphatase 3 catalytic subunit beta [K04348; EC 3.1.3.16]
* CAMK2G (103549465): calcium/calmodulin dependent protein kinase II gamma [K04515; EC 2.7.11.17]
* PPP1CB (103549472): protein phosphatase 1 catalytic subunit beta [K06269; EC 3.1.3.16]
* CAMK2D (103549616): calcium/calmodulin dependent protein kinase II delta [K04515; EC 2.7.11.17]
* MAP2K1 (103549630): mitogen-activated protein kinase kinase 1 [K04368; EC 2.7.12.2]
* CDC16 (103549644): cell division cycle 16 [K03353]
* SLK (103549796): STE20-like serine/threonine-protein kinase isoform X1 [K08836; EC 2.7.11.1]
* CALM1 (103549905): calmodulin 1 [K02183]
* ITPR1 (103550297): inositol 1,4,5-trisphosphate receptor type 1 [K04958]
* ADCY1 (103550430): adenylate cyclase 1 [K08041; EC 4.6.1.1]
* RPS6KA1 (103550539): ribosomal protein S6 kinase A1 [K04373; EC 2.7.11.1]
* 103551009: speedy [K08694]
* ANAPC1 (103551012): anaphase promoting complex subunit 1 [K03348]
* ANAPC11 (103551096): anaphase promoting complex subunit 11 [K03358]
* CDC25C (103551352): M-phase inducer phosphatase 3 isoform X3 [K05867; EC 3.1.3.48]
* CDC23 (103551353): cell division cycle protein 23 homolog [K03355]
* BTRC (103551399): beta-transducin repeat containing E3 ubiquitin protein ligase [K03362]
* PKMYT1 (103551624): membrane-associated tyrosine- and threonine-specific cdc2-inhibitory kinase isoform X1 [K06633; EC 2.7.11.1]
* MAD1L1 (103551751): mitotic spindle assembly checkpoint protein MAD1 isoform X1 [K06679]
* MAD2L2 (103552187): mitotic spindle assembly checkpoint protein MAD2B isoform X2 [K13728]
* PPP3CA (103552390): protein phosphatase 3 catalytic subunit alpha [K04348; EC 3.1.3.16]
* PPP2R5E (103552437): protein phosphatase 2 regulatory subunit B'epsilon [K11584]
* PPP3R2 (103552460): protein phosphatase 3 regulatory subunit B, beta [K06268]
* MOS (103552510): proto-oncogene serine/threonine-protein kinase mos [K04367; EC 2.7.11.1]
* CPEB2 (103552513): LOW QUALITY PROTEIN: cytoplasmic polyadenylation element-binding protein 2 [K02602]
* BUB1 (103552647): mitotic checkpoint serine/threonine-protein kinase BUB1 [K02178; EC 2.7.11.1]
* PPP3CC (103552773): protein phosphatase 3 catalytic subunit gamma [K04348; EC 3.1.3.16]
* PTTG1 (103552995): securin isoform X1 [K06635]
* ADCY9 (103553014): adenylate cyclase 9 [K08049; EC 4.6.1.1]
* CUL1 (103553705): cullin 1 [K03347]
* PPP2R5A (103554315): protein phosphatase 2 regulatory subunit B'alpha [K11584]
* CPEB4 (103554373): cytoplasmic polyadenylation element-binding protein 4 isoform X1 [K02602]
* CAMK2B (103554952): calcium/calmodulin dependent protein kinase II beta [K04515; EC 2.7.11.17]
* RPS6KA6 (103554968): ribosomal protein S6 kinase A6 [K04373; EC 2.7.11.1]
* YWHAZ (103555225): tyrosine 3-monooxygenase/tryptophan 5-monooxygenase activation protein zeta [K16197]
* CCNB2 (103555305): cyclin B2 [K21770]
* PPP2R1B (103555607): protein phosphatase 2 scaffold subunit Abeta [K03456]
* STAG3 (103555623): cohesin subunit SA-3 isoform X1 [K13055]
* PLCZ1 (103555928): phospholipase [K05861; EC 3.1.4.11]
* CCNE1 (103556279): cyclin E1 [K06626]
* PPP2R5C (103556448): protein phosphatase 2 regulatory subunit B'gamma [K11584]
* ADCY7 (103556685): adenylate cyclase 7 [K08047; EC 4.6.1.1]
* FBXO5 (103557124): F-box only protein 5 isoform X1 [K10292]
* YWHAB (103557218): tyrosine 3-monooxygenase/tryptophan 5-monooxygenase activation protein beta [K16197]
* PRKACB (103557289): protein kinase cAMP-activated catalytic subunit beta [K04345; EC 2.7.11.11]
* CDC20 (103557411): cell division cycle 20 [K03363]
* CALM2 (103558105): calmodulin 2 [K02183]
* CPEB3 (103559057): cytoplasmic polyadenylation element-binding protein 3 isoform X1 [K02602]
* PPP2R5B (103559135): protein phosphatase 2 regulatory subunit B'beta [K11584]
* CDK1 (103559244): cyclin-dependent kinase 1 [K02087; EC 2.7.11.22, 2.7.11.23]
* SGO1 (103559350): shugoshin 1 [K11580]
* ESPL1 (103559419): separin [K02365; EC 3.4.22.49]
* MAPK12 (103559485): mitogen-activated protein kinase 12 [K04441; EC 2.7.11.24]
* MAPK11 (103559491): mitogen-activated protein kinase 11 [K04441; EC 2.7.11.24]
* IGF1R (103559577): insulin like growth factor 1 receptor [K05087; EC 2.7.10.1]
* PPP1CA (103560150): protein phosphatase 1 catalytic subunit alpha [K06269; EC 3.1.3.16]
* CDK2 (103560212): cyclin dependent kinase 2 [K02206; EC 2.7.11.22]
* CDC27 (103560745): cell division cycle 27 [K03350]
* YWHAG (103560975): tyrosine 3-monooxygenase/tryptophan 5-monooxygenase activation protein gamma [K16198]
* AURKA (103561020): aurora kinase A isoform X2 [K11481; EC 2.7.11.1]
* ADCY4 (103561050): adenylate cyclase 4 [K08044; EC 4.6.1.1]
* MAPK1 (103562408): mitogen-activated protein kinase 1 [K04371; EC 2.7.11.24]
* ADCY2 (103562505): adenylate cyclase type 2-like [K08042; EC 4.6.1.1]
* PGR (103562544): progesterone receptor [K08556]
* PLK1 (103562657): polo like kinase 1 [K06631; EC 2.7.11.21]
* MAPK13 (103563198): mitogen-activated protein kinase 13 [K04441; EC 2.7.11.24]
* ANAPC2 (103563587): anaphase promoting complex subunit 2 [K03349]
* ADCY6 (103563634): adenylate cyclase 6 [K08046; EC 4.6.1.1]
* ADCY5 (103563830): adenylate cyclase 5 [K08045; EC 4.6.1.1]
* ANAPC16 (103563872): anaphase promoting complex subunit 16 [K25229]
* REC8 (103564028): meiotic recombination protein REC8 homolog isoform X1 [K13054]
* CALML4 (103564053): calmodulin-like protein 4 [K02183]
* PPP2R1A (103564670): protein phosphatase 2 scaffold subunit Aalpha [K03456]
* SMC3 (103564711): structural maintenance of chromosomes protein 3 isoform X1 [K06669]
* ITPR3 (103564724): inositol 1,4,5-trisphosphate receptor type 3 [K04960]
* MAPK14 (103565534): mitogen-activated protein kinase 14 [K04441; EC 2.7.11.24]
* PPP2CB (103565579): protein phosphatase 2 catalytic subunit beta [K04382; EC 3.1.3.16]
* CDC26 (103565650): cell division cycle 26 [K03359]
* PRKACA (103565953): protein kinase cAMP-activated catalytic subunit alpha [K04345; EC 2.7.11.11]
* SMC1B (103566700): structural maintenance of chromosomes protein 1B isoform X1 [K06636]
* CCNB1 (103567186): cyclin B1 [K05868]
* YWHAH (103567402): tyrosine 3-monooxygenase/tryptophan 5-monooxygenase activation protein eta [K16198]
* CALML6 (103567415): calmodulin like 6 [K02183]
* INS (103567614): insulin [K04526]
* ADCY8 (103567623): adenylate cyclase 8 [K08048; EC 4.6.1.1]
* CCNE2 (103567628): cyclin E2 [K06626]
* 139074823: speedy [K08694]
* 139081849: calmodulin-1 [K02183]

[Compounds on the reference map, across all species]
Calcium cation; Progesterone; 3',5'-Cyclic AMP; D-myo-Inositol 1,4,5-trisphosphate

[Related pathways]
* MAPK signaling pathway; Ubiquitin mediated proteolysis; Progesterone-mediated oocyte maturation
